One subsystem of AGORA2 Serratia marcescens UCI88, a genome-scale metabolic model of Serratia marcescens UCI88, version 2.01: 19 reactions and 15 genes.

1. L-aspartate oxidase, EC 1.4.3.16
   L-aspartate + Water + O2 => Hydrogen peroxide + Ammonium + Oxaloacetate  (cytosol)
   Genes: Serratia_marcescens_UCI88__.RAST.CDS.3816

2. L-aspartate oxidase, EC 1.4.3.16
   L-aspartate + Fumarate => proton + Iminoaspartate + Succinate  (cytosol)

3. quinolinate synthase, EC 4.1.99.-
   Dihydroxyacetone phosphate + Iminoaspartate => 2 Water + hydrogenphosphate + quinolinate(2-)  (cytosol)
   Genes: Serratia_marcescens_UCI88__.RAST.CDS.1217

4. Nicotinate-Nucleotide Diphosphorylase (Carboxylating), EC 2.4.2.19
   2 proton + 5-Phospho-alpha-D-ribose 1-diphosphate + quinolinate(2-) => Carbon dioxide + Nicotinate D-ribonucleotide + Diphosphate  (cytosol)
   Genes: Serratia_marcescens_UCI88__.RAST.CDS.713

5. Nicotinate-Nucleotide Adenylyltransferase, EC 2.7.7.1, 2.7.7.18
   ATP + proton + Nicotinate D-ribonucleotide => Deamino-NAD+ + Diphosphate  (cytosol)
   Genes: Serratia_marcescens_UCI88__.RAST.CDS.1140

6. NAD synthase (nh3), EC 6.3.1.5, 6.3.5.1
   ATP + Deamino-NAD+ + Ammonium => AMP + proton + Nicotinamide adenine dinucleotide + Diphosphate  (cytosol)
   Genes: Serratia_marcescens_UCI88__.RAST.CDS.3789

7. NAD Synthase (Glutamine-Hydrolysing), EC 6.3.5.1
   ATP + Deamino-NAD+ + L-glutamine + Water => AMP + L-glutamate + proton + Nicotinamide adenine dinucleotide + Diphosphate  (cytosol)
   Genes: Serratia_marcescens_UCI88__.RAST.CDS.3789

8. Nicotinate-nucleotide dimethylbenzimidazole phosphoribosyltransferase, EC 2.4.2.21
   5,6-Dimethylbenzimidazole + Nicotinate D-ribonucleotide => N1-(5-Phospho-alpha-D-ribosyl)-5,6-dimethylbenzimidazole + proton + Nicotinate  (cytosol)

9. NAPRTase, EC 2.4.2.11
   proton + Nicotinate + 5-Phospho-alpha-D-ribose 1-diphosphate => Nicotinate D-ribonucleotide + Diphosphate  (cytosol)
   Genes: Serratia_marcescens_UCI88__.RAST.CDS.1715

10. Nicotinate D-Ribonucleotide Phosphohydrolase, EC 3.1.3.-, 3.1.3.5
   Water + Nicotinate D-ribonucleotide => Nicotinate D-ribonucleoside + hydrogenphosphate  (cytosol)
   Genes: Serratia_marcescens_UCI88__.RAST.CDS.1067 or Serratia_marcescens_UCI88__.RAST.CDS.1206

11. nucleotide phosphatase, EC 2.4.2.1
   proton + Nicotinate + alpha-D-Ribose 1-phosphate <=> Nicotinate D-ribonucleoside + hydrogenphosphate  (cytosol)
   Genes: Serratia_marcescens_UCI88__.RAST.CDS.596

12. L-aspartate oxidase, EC 1.4.3.16
   L-aspartate + O2 => Hydrogen peroxide + proton + Iminoaspartate  (cytosol)
   Genes: Serratia_marcescens_UCI88__.RAST.CDS.3816

13. NAD Kinase, EC 2.7.1.23
   ATP + Nicotinamide adenine dinucleotide => ADP + proton + Nicotinamide adenine dinucleotide phosphate  (cytosol)
   Genes: Serratia_marcescens_UCI88__.RAST.CDS.3824

14. NAD kinase (dTTP), EC 2.7.1.23
   dTTP + Nicotinamide adenine dinucleotide => dTDP + proton + Nicotinamide adenine dinucleotide phosphate  (cytosol)
   Genes: Serratia_marcescens_UCI88__.RAST.CDS.3824

15. nicotinamide-nucleotide adenylyltransferase, EC 2.7.7.1, 2.7.7.18
   ATP + proton + NMN => Nicotinamide adenine dinucleotide + Diphosphate  (cytosol)
   Genes: Serratia_marcescens_UCI88__.RAST.CDS.601

16. NMN phosphatase, EC 3.1.3.2
   ADP + proton + NMN => ATP + N-Ribosylnicotinamide  (cytosol)
   Genes: Serratia_marcescens_UCI88__.RAST.CDS.601

17. Purine-Nucleoside Phosphorylase, EC 2.4.2.-, 2.4.2.1
   hydrogenphosphate + N-Ribosylnicotinamide <=> proton + Nicotinamide + alpha-D-Ribose 1-phosphate  (cytosol)
   Genes: Serratia_marcescens_UCI88__.RAST.CDS.596

18. nicotinamidase, EC 3.5.1.19
   Water + Nicotinamide => Nicotinate + Ammonium  (cytosol)
   Genes: Serratia_marcescens_UCI88__.RAST.CDS.2754

19. NAD(P) transhydrogenase (B-specific), EC 1.6.1.1
   Nicotinamide adenine dinucleotide + Nicotinamide adenine dinucleotide phosphate - reduced <=> Nicotinamide adenine dinucleotide - reduced + Nicotinamide adenine dinucleotide phosphate  (cytosol)
   Genes: Serratia_marcescens_UCI88__.RAST.CDS.4825 or Serratia_marcescens_UCI88__.RAST.CDS.2576 or Serratia_marcescens_UCI88__.RAST.CDS.2575

Genes: Serratia_marcescens_UCI88__.RAST.CDS.3816, Serratia_marcescens_UCI88__.RAST.CDS.3824, Serratia_marcescens_UCI88__.RAST.CDS.3789, Serratia_marcescens_UCI88__.RAST.CDS.1715, Serratia_marcescens_UCI88__.RAST.CDS.601, Serratia_marcescens_UCI88__.RAST.CDS.2754, Serratia_marcescens_UCI88__.RAST.CDS.1140, Serratia_marcescens_UCI88__.RAST.CDS.713, Serratia_marcescens_UCI88__.RAST.CDS.596, Serratia_marcescens_UCI88__.RAST.CDS.1067, Serratia_marcescens_UCI88__.RAST.CDS.1206, Serratia_marcescens_UCI88__.RAST.CDS.1217, Serratia_marcescens_UCI88__.RAST.CDS.4825, Serratia_marcescens_UCI88__.RAST.CDS.2576, Serratia_marcescens_UCI88__.RAST.CDS.2575

Subsystem: NAD metabolism